Pyrimidine metabolism - Methylomonas stagni
KEGG pathway msta00240
Organism: Methylomonas stagni (Prokaryotes > Bacteria > other Gammaproteobacteria > Methylomonas)
The steps and any description are KEGG's general ones. This genome's genes are matched to them by orthology.
Only part of this genome's gene assignments is listed here.
Class: Metabolism > Nucleotide metabolism

[Reactions]
- Orotate + 5-Phospho-alpha-D-ribose 1-diphosphate <=> Orotidine 5'-phosphate. Orotidine 5'-phosphate + Diphosphate <=> Orotate + 5-Phospho-alpha-D-ribose 1-diphosphate (R01870, EC 2.4.2.10). Catalysed by orotate phosphoribosyltransferase: pyrE (ACP4CD_17825).
- dUDP <=> dUTP. ATP + dUDP <=> ADP + dUTP (R02331, EC 2.7.4.6). Catalysed by nucleoside-diphosphate kinase: ndk (ACP4CD_07055).
- dTMP => dTDP. ATP + dTMP <=> ADP + dTDP (R02094, EC 2.7.4.9). Catalysed by dTMP kinase: tmk (ACP4CD_02180).
- dTDP <=> dTTP. ATP + dTDP <=> ADP + dTTP (R02093, EC 2.7.4.6). Catalysed by nucleoside-diphosphate kinase: ndk.
- UDP <=> UTP. ATP + UDP <=> ADP + UTP (R00156, EC 2.7.4.6). Catalysed by nucleoside-diphosphate kinase: ndk.
- CTP <=> CDP. ATP + CDP <=> ADP + CTP (R00570, EC 2.7.4.6). Catalysed by nucleoside-diphosphate kinase: ndk.
- dUMP => dUDP. ATP + dUMP <=> ADP + dUDP (R02098, EC 2.7.4.9). Catalysed by dTMP kinase: tmk.
- dTTP => dTMP. dTTP + H2O <=> dTMP + Diphosphate (R11323, EC 3.6.1.9). Catalysed by nucleoside triphosphate diphosphatase: mazG (ACP4CD_13850).
- UTP => UMP. UTP + H2O <=> UMP + Diphosphate (R00662, EC 3.6.1.9). Catalysed by nucleoside triphosphate diphosphatase: mazG.
- CTP => CMP. CTP + H2O <=> CMP + Diphosphate (R00515, EC 3.6.1.9). Catalysed by nucleoside triphosphate diphosphatase: mazG.
- dCDP <=> dCTP. ATP + dCDP <=> ADP + dCTP (R02326, EC 2.7.4.6). Catalysed by nucleoside-diphosphate kinase: ndk.
- 2'-Deoxy-5-hydroxymethylcytidine-5'-diphosphate => 2'-Deoxy-5-hydroxymethylcytidine-5'-triphosphate. 2'-Deoxy-5-hydroxymethylcytidine-5'-diphosphate + ATP <=> 2'-Deoxy-5-hydroxymethylcytidine-5'-triphosphate + ADP (R00139, EC 2.7.4.6). Catalysed by nucleoside-diphosphate kinase: ndk.
- dCTP => dUTP. dCTP + H2O <=> dUTP + Ammonia (R02325, EC 3.5.4.13). Catalysed by dCTP deaminase: dcd (ACP4CD_20235).
